Organism: Solanum lycopersicum
Source: MapMan bin assignment (PLAZA 5.0)

Subgroup 1 (29):
- Solyc12g036490.3
- Solyc05g053910.1
- Solyc08g007225.1
- LOC101252657 (phospholipase A1-II 1-like)
- LOC101248261 (phospholipase A1-II 1)
- LOC101259122 (phospholipase A1-IIdelta)
- Solyc10g038170.1
- LOC101250566 (phospholipase A1-IIgamma)
- LOC101262157 (phospholipase A1-II 1)
- LOC101243853 (phospholipase A1-II 1)
- Solyc02g077140.3
- LOC101267144 (phospholipase A1-Igamma1, chloroplastic)
- LOC101245616 (phospholipase A1-Igamma3, chloroplastic)
- LOC101245561 (phospholipase A1-IIdelta)
- LOC101249701 (phospholipase A1-IIgamma)
- LOC101249094 (phospholipase A1-Ibeta2, chloroplastic)
- LOC101261798 (phospholipase A1-Ialpha2, chloroplastic-like)
- LOC101250271 (phospholipase A1-IIgamma-like)
- LOC101268830 (phospholipase A1-IIgamma)
- Solyc01g090220.4
- Solyc09g098460.1
- Solyc08g023420.3
- LOC101249983 (phospholipase A1-IIgamma-like)
- Solyc09g065890.4
- LOC101250856 (phospholipase A1-IIgamma-like)
- LOC101243895 (phospholipase A(1) DAD1, chloroplastic-like)
- Solyc02g077110.3
- LOC101247684 (phospholipase A1-II 1-like)
- LOC101244514 (phospholipase A1-Ibeta2, chloroplastic-like)

Subgroup 2 (1):
- LOC101268214 (phospholipase SGR2)

Phosphatidylglycerol lipase (2):
LOC101246277 LOC101245704

MapMan bin: Lipid metabolism > lipid degradation > phospholipase activities > phospholipase A1 activities
Identifier: 5.7.2.1
Parent bin: Lipid metabolism > lipid degradation > phospholipase activities
Child terms with annotated genes: Lipid metabolism > lipid degradation > phospholipase activities > phospholipase A1 activities > phospholipase A1 (PC-PLA1) (29); Lipid metabolism > lipid degradation > phospholipase activities > phospholipase A1 activities > phospholipase A1 (PA-PLA1) (1); Lipid metabolism > lipid degradation > phospholipase activities > phospholipase A1 activities > phosphatidylglycerol lipase (PLIP1) (2)
